Pathway: Pantothenate and CoA biosynthesis - Roseobacter ponti
KEGG pathway rpon00770
Organism: Roseobacter ponti (Prokaryotes > Bacteria > Alphaproteobacteria > Roseobacter)
Genes are placed on KEGG's reference pathway by orthology. The organism may not use every step.
Class: Metabolism > Metabolism of cofactors and vitamins

[Coenzyme A biosynthesis, pantothenate => CoA (module M00120, complete in this genome)]
(1) Pantothenate => D-4'-Phosphopantothenate. ATP + Pantothenate <=> ADP + D-4'-Phosphopantothenate (R03018, EC 2.7.1.33). Catalysed by type III pantothenate kinase: G3256_06705.
(2) D-4'-Phosphopantothenate => (R)-4'-Phosphopantothenoyl-L-cysteine. CTP + D-4'-Phosphopantothenate + L-Cysteine <=> CMP + Diphosphate + (R)-4'-Phosphopantothenoyl-L-cysteine (R04231, EC 6.3.2.5). Catalysed by phosphopantothenoylcysteine decarboxylase / phosphopantothenate---cysteine ligase: coaBC (G3256_02120).
(3) (R)-4'-Phosphopantothenoyl-L-cysteine => Pantetheine 4'-phosphate. (R)-4'-Phosphopantothenoyl-L-cysteine <=> Pantetheine 4'-phosphate + CO2 (R03269, EC 4.1.1.36). Catalysed by phosphopantothenoylcysteine decarboxylase / phosphopantothenate---cysteine ligase: coaBC.
(4) Pantetheine 4'-phosphate <=> Dephospho-CoA. ATP + Pantetheine 4'-phosphate <=> Diphosphate + Dephospho-CoA (R03035, EC 2.7.7.3). Catalysed by pantetheine-phosphate adenylyltransferase: coaD (G3256_10010).
(5) Dephospho-CoA => CoA. ATP + Dephospho-CoA <=> ADP + CoA (R00130, EC 2.7.1.24). Catalysed by dephospho-CoA kinase: coaE (G3256_00355).

[Pyrimidine degradation, uracil => beta-alanine, thymine => 3-aminoisobutanoate (module M00046, complete in this genome)]
(1) Uracil <=> 5,6-Dihydrouracil. 5,6-Dihydrouracil + NAD+ <=> Uracil + NADH + H+ (R00977, EC 1.3.1.1). Catalysed by dihydropyrimidine dehydrogenase (NAD+) subunit PreT: G3256_02270; dihydropyrimidine dehydrogenase (NAD+) subunit PreA: preA (G3256_02275).
(2) 5,6-Dihydrouracil => 3-Ureidopropionate. 5,6-Dihydrouracil + H2O <=> 3-Ureidopropionate (R02269, EC 3.5.2.2). Catalysed by dihydropyrimidinase: hydA (G3256_02300), hydA (G3256_18940).
(3) 3-Ureidopropionate => beta-Alanine. 3-Ureidopropionate + H2O <=> beta-Alanine + CO2 + Ammonia (R00905, EC 3.5.1.6). Catalysed by beta-ureidopropionase / N-carbamoyl-L-amino-acid hydrolase: G3256_01790, G3256_02290.
(4) New starting compound: Thymine => (R)-5,6-Dihydrothymine. (R)-5,6-Dihydrothymine + NAD+ <=> Thymine + NADH + H+ (R11026, EC 1.3.1.1). Catalysed by dihydropyrimidine dehydrogenase (NAD+) subunit PreT: G3256_02270; dihydropyrimidine dehydrogenase (NAD+) subunit PreA: preA.
(5) (R)-5,6-Dihydrothymine => (R)-3-Ureidoisobutyrate. (R)-5,6-Dihydrothymine + H2O <=> (R)-3-Ureidoisobutyrate (R03055, EC 3.5.2.2). Catalysed by dihydropyrimidinase: hydA.
(6) (R)-3-Ureidoisobutyrate => (R)-3-Amino-2-methylpropanoate. (R)-3-Ureidoisobutyrate + H2O <=> (R)-3-Amino-2-methylpropanoate + CO2 + Ammonia (R04666, EC 3.5.1.6). Catalysed by beta-ureidopropionase / N-carbamoyl-L-amino-acid hydrolase: G3256_01790, G3256_02290.

[Further reactions]
  2-Dehydropantoate <=> (R)-Pantoate. (R)-Pantoate + NADP+ <=> 2-Dehydropantoate + NADPH + H+ (R02472, EC 1.1.1.169). Catalysed by 2-dehydropantoate 2-reductase: G3256_05265, G3256_17100.
  L-Valine <=> 3-Methyl-2-oxobutanoic acid. L-Valine + 2-Oxoglutarate <=> 3-Methyl-2-oxobutanoic acid + L-Glutamate (R01214, EC 2.6.1.42). Catalysed by branched-chain amino acid aminotransferase: G3256_15175, G3256_17930, G3256_18130.
  3-Aminopropanal => beta-Alanine. 3-Aminopropanal + NAD+ + H2O <=> beta-Alanine + NADH + H+ (R00904, EC 1.2.1.3). Catalysed by aldehyde dehydrogenase (NAD+): G3256_01400, G3256_01540, G3256_17105.
  Pantetheine 4'-phosphate <=> Dephospho-CoA. Dephospho-CoA + H2O <=> Pantetheine 4'-phosphate + AMP (R03036, EC 3.6.1.9). Catalysed by nucleoside triphosphate diphosphatase: mazG (G3256_07395).
  CoA + Apo-[acyl-carrier protein] => Acyl-carrier protein + Adenosine 3',5'-bisphosphate. CoA + Apo-[acyl-carrier protein] <=> Adenosine 3',5'-bisphosphate + Acyl-carrier protein (R01625, EC 2.7.8.7). Catalysed by holo-[acyl-carrier protein] synthase: G3256_02625.
  Pyruvate => (S)-2-Acetolactate. (S)-2-Acetolactate + CO2 <=> 2 Pyruvate (R00226, EC 2.2.1.6). Catalysed by acetolactate synthase I/II/III large subunit: G3256_09685, G3256_14925, G3256_15065; acetolactate synthase I/III small subunit: ilvN (G3256_09690).
  (S)-2-Acetolactate => (R)-2,3-Dihydroxy-3-methylbutanoate. (R)-2,3-Dihydroxy-3-methylbutanoate + NADP+ <=> (S)-2-Acetolactate + NADPH + H+ (R04439, EC 1.1.1.86). Catalysed by ketol-acid reductoisomerase: ilvC (G3256_12995).
  (R)-2,3-Dihydroxy-3-methylbutanoate => 3-Methyl-2-oxobutanoic acid. (R)-2,3-Dihydroxy-3-methylbutanoate <=> 3-Methyl-2-oxobutanoic acid + H2O (R04441, EC 4.2.1.9). Catalysed by dihydroxy-acid dehydratase: ilvD (G3256_00955).
  Pantetheine => Pantetheine 4'-phosphate. ATP + Pantetheine <=> ADP + Pantetheine 4'-phosphate (R02971, EC 2.7.1.33). Catalysed by type III pantothenate kinase: G3256_06705.
  N-((R)-Pantothenoyl)-L-cysteine => (R)-4'-Phosphopantothenoyl-L-cysteine. ATP + N-((R)-Pantothenoyl)-L-cysteine <=> ADP + (R)-4'-Phosphopantothenoyl-L-cysteine (R04391, EC 2.7.1.33). Catalysed by type III pantothenate kinase: G3256_06705.

[Modules complete in this genome]
  Valine/isoleucine biosynthesis, pyruvate => valine / 2-oxobutanoate => isoleucine (M00019)
  Pyrimidine degradation, uracil => beta-alanine, thymine => 3-aminoisobutanoate (M00046)
  Coenzyme A biosynthesis, pantothenate => CoA (M00120)
